Organism: Mus musculus (translated from human by orthology)
Evidence: text mining, prediction, high-throughput screens or automatic expansion of pathway diagrams; not curated as such by hand

Text-mined or predicted regulation:
- Hif1a (Hypoxia-inducible factor 1-alpha) regulates transcription of [this gene product] [HTRIdb, PAZAR, DoRothEA confidence D; PMID 19828020]
- Transcription factors without a cited paper, each regulates transcription of [this gene product]: Ctcf, E2f4, Ets1, Stat1 [PAZAR, DoRothEA confidence D]; Max, Myc [ENCODE-proximal]; Myb [RegNetwork, TRED, DoRothEA confidence D]

Target: Fam216a
Identifier: Q9DB54
Protein name: Protein FAM216A